Protein lipoylation via endogenous pathway in Rickettsia asembonensis

Class: Protein modification. Proteins placed by automatic annotation (unreviewed entries).

Sub-pathway: protein N(6)-(lipoyl)lysine from octanoyl-[acyl-carrier-protein]
Step 1 of 2: lipoyl(octanoyl) transferase (EC 2.3.1.181). Genes: lipB (SB78_02635, A0A0C2R9W1)
  octanoyl-[ACP] + L-lysyl-[protein] = N(6)-octanoyl-L-lysyl-[protein] + holo-[ACP] + H(+) [RHEA:17665]
Step 2 of 2: lipoyl synthase (EC 2.8.1.8). Genes: lipA (SB78_02110, A0A0C2R7J7)
  [[Fe-S] cluster scaffold protein carrying a second [4Fe-4S](2+) cluster] + N(6)-octanoyl-L-lysyl-[protein] + 2 oxidized [2Fe-2S]-[ferredoxin] + 2 S-adenosyl-L-methionine + 4 H(+) = [[Fe-S] cluster scaffold protein] + N(6)-[(R)-dihydrolipoyl]-L-lysyl-[protein] + 4 Fe(3+) + 2 hydrogen sulfide + 2 5'-deoxyadenosine + 2 L-methionine + 2 reduced [2Fe-2S]-[ferredoxin] [RHEA:16585]
